Folate biosynthesis in Candidatus Fukatsuia symbiotica 5D

Genome GCF_003122425.1 (Gammaproteobacteria); 7 of 9 orthologous groups present.

- FolE, GTP cyclohydrolase I (COG0302; EC 3.5.4.16): CCS41_RS03965 (WP_072550315.1, 221 aa)
  GTP + H2O = 7,8-dihydroneopterin 3'-triphosphate + formate + H(+)
- NIF3, GTP cyclohydrolase II (COG0327; EC 3.5.4.16): CCS41_RS12220 (WP_072550712.1, 247 aa)
  GTP + H2O = 7,8-dihydroneopterin 3'-triphosphate + formate + H(+)
- FolB, Dihydroneopterin aldolase (COG1539; EC 4.1.2.25): CCS41_RS07445 (WP_072549576.1, 124 aa)
  7,8-dihydroneopterin = 6-hydroxymethyl-7,8-dihydropterin + glycolaldehyde
- FolK, 7,8-dihydro-6-hydroxymethylpterin-pyrophosphokinase (COG0801; EC 2.7.6.3): CCS41_RS07025 (WP_072550887.1, 160 aa)
  6-hydroxymethyl-7,8-dihydropterin + ATP = (7,8-dihydropterin-6-yl)methyl diphosphate + AMP + H(+)
- FolP, Dihydropteroate synthase (COG0294; EC 2.5.1.15): CCS41_RS01160 (WP_072549964.1, 281 aa)
  (7,8-dihydropterin-6-yl)methyl diphosphate + 4-aminobenzoate = 7,8-dihydropteroate + diphosphate
- FolC, Folylpolyglutamate synthase/Dihydrofolate synthase (COG0285; EC 6.3.2.12;EC 6.3.2.17): CCS41_RS04085 (WP_072550336.1, 426 aa)
  7,8-dihydropteroate + L-glutamate + ATP = 7,8-dihydrofolate + ADP + phosphate + H(+); (6S)-5,6,7,8-tetrahydrofolyl-(gamma-L-Glu)(n) + L-glutamate + ATP = (6S)-5,6,7,8-tetrahydrofolyl-(gamma-L-Glu)(n+1) + ADP + phosphate + H(+)
- FolA, Dihydrofolate reductase (COG0262; EC 1.5.1.3): CCS41_RS08600 (WP_072549783.1, 169 aa)
  (6S)-5,6,7,8-tetrahydrofolate + NADP(+) = 7,8-dihydrofolate + NADPH + H(+)
Not found in this genome: FolE2 (COG1469), PhoA (COG1785)
